Succinyl-CoA degradation in Rhodanobacter thiooxydans

Class: Ketone metabolism. Proteins placed by automatic annotation (unreviewed entries).

Member: acetate CoA-transferase (EC 2.8.3.8). Genes: RHOFW104T7_07140 (A0A154QLW7)
  an acyl-CoA + acetate = a carboxylate + acetyl-CoA [RHEA:13381]
